L-proline biosynthesis in Pseudochryseolinea flava

Class: Amino-acid biosynthesis. Proteins placed by automatic annotation (unreviewed entries).

Sub-pathway: L-proline from L-glutamate 5-semialdehyde
Step 1 of 1: pyrroline-5-carboxylate reductase (EC 1.5.1.2). Genes: proC (DQQ10_04195, A0A364Y879)
  L-proline + NAD(+) = (S)-1-pyrroline-5-carboxylate + NADH + 2 H(+) [RHEA:14105]
  L-proline + NADP(+) = (S)-1-pyrroline-5-carboxylate + NADPH + 2 H(+) [RHEA:14109]

Not placed at a step:
Other members. Genes: rocD (DQQ10_00860, A0A364Y6K5)
